Cell wall biosynthesis in Bacteroides uniformis ERR1203944
Subsystem of AGORA2 Bacteroides uniformis ERR1203944, a genome-scale metabolic model of Bacteroides uniformis ERR1203944, version 2.01. It holds 40 reactions and 20 genes.

1. CDP-glycerol polyglycerophosphate glycerophosphotransferase
   N-Acetyl-beta-D-mannosaminyl-1,4-N-acetyl-D- glucosaminyldiphosphoundecaprenol + 45 CDPglycerol ⇌ 45 CMP + 45 H+ + Prenol-45n teichoic acid  (cytosol)
   Genes: ERR1203944.contigs.RAST.CDS.2195 and ERR1203944.contigs.RAST.CDS.2553
   MetaNetX MNXR28650

2. D-alanine-polyphosphoribitol ligase
   45 D-alanine + 45 ATP + Prenol-45n teichoic acid → 45 AMP + 45 H2O + 45 Diphosphate + Prenol-45n teichoic acid-alanine substituted  (cytosol)
   Genes: ERR1203944.contigs.RAST.CDS.1720 and unknown genes
   MetaNetX MNXR28649

3. glucosamine-1-phosphate N-acetyltransferase, EC 2.3.1.157
   Acetyl-CoA + D-Glucosamine 1-phosphate → N-Acetyl-D-glucosamine 1-phosphate + CoA + H+  (cytosol)
   MetaNetX MNXR2417

4. glutamine synthetase (uaaAgld), EC 6.3.1.2
   ATP + Ammonium + Undecaprenyl-diphospho-N-acetylmuramoyl-(N-acetylglucosamine)-L-alanyl-D-glutamyl-L-lysyl-D-alanyl-D-alanine → ADP + H+ + phosphate + Undecaprenyl-diphospho-N-acetylmuramoyl-(N-acetylglucosamine)-L-alanyl-D-glutaminyl-L-lysyl-D-alanyl-D-alanine  (cytosol)
   Genes: ERR1203944.contigs.RAST.CDS.1632
   MetaNetX MNXR83019

5. phosphoglucosamine mutase, EC 5.4.2.10
   D-Glucosamine 1-phosphate ⇌ D-Glucosamine 6-phosphate  (cytosol)
   Genes: ERR1203944.contigs.RAST.CDS.3379
   MetaNetX MNXR4183

6. DTDP-4-Dehydrorhamnose 3, 5-Epimerase, EC 5.1.3.13
   dTDP-4-dehydro-6-deoxy-alpha-D-glucose(2-) → dTDP-4-dehydro-6-deoxy-L-mannose(2-)  (cytosol)
   Genes: ERR1203944.contigs.RAST.CDS.2418 or ERR1203944.contigs.RAST.CDS.1523
   MetaNetX MNXR74752

7. myristoyl-lipoteichoic acid synthesis (n=24), linked, unsubstituted, EC 2.7.8.12
   24 CDPglycerol + Diglucosyl-1,2 dimyristoylglycerol ⇌ 24 CMP + 24 H+ + Myristoyllipoteichoic acid (n=24), linked, unsubstituted  (cytosol)
   Genes: ERR1203944.contigs.RAST.CDS.2553
   MetaNetX MNXR28747

8. myristoyl-lipoteichoic acid synthesis (n=24), linked, N-acetylglucosamine substituted, EC 2.7.8.-
   Myristoyllipoteichoic acid (n=24), linked, unsubstituted + 24 UDP-N-acetyl-alpha-D-glucosamine(2-) ⇌ 24 H+ + Myristoyllipoteichoic acid (n=24), linked, N-acetyl-D-glucosamine + 24 UDP  (cytosol)
   Genes: ERR1203944.contigs.RAST.CDS.1125 or ERR1203944.contigs.RAST.CDS.360
   MetaNetX MNXR67455

9. palmitoyl-lipoteichoic acid synthesis (n=24), linked, unsubstituted, EC 2.7.8.12
   24 CDPglycerol + Diglucosyl-1,2 dipalmitoylglycerol ⇌ 24 CMP + 24 H+ + Palmitoyllipoteichoic acid (n=24), linked, unsubstituted  (cytosol)
   Genes: ERR1203944.contigs.RAST.CDS.2553
   MetaNetX MNXR28746

10. palmitoyl-lipoteichoic acid synthesis (n=24), linked, N-acetylglucosamine substituted, EC 2.7.8.-
   Palmitoyllipoteichoic acid (n=24), linked, unsubstituted + 24 UDP-N-acetyl-alpha-D-glucosamine(2-) ⇌ 24 H+ + Palmitoyllipoteichoic acid (n=24), linked, N-acetyl-D-glucosamine + 24 UDP  (cytosol)
   Genes: ERR1203944.contigs.RAST.CDS.360 or ERR1203944.contigs.RAST.CDS.1125
   MetaNetX MNXR67454

11. stearoyl-lipoteichoic acid synthesis (n=24), linked, unsubstituted, EC 2.7.8.12
   24 CDPglycerol + Diglucosyl-1,2 distearoylglycerol ⇌ 24 CMP + 24 H+ + Stearoyllipoteichoic acid (n=24), linked, unsubstituted  (cytosol)
   Genes: ERR1203944.contigs.RAST.CDS.2553
   MetaNetX MNXR28748

12. stearoyl-lipoteichoic acid synthesis (n=24), linked, N-acetylglucosamine substituted, EC 2.7.8.-
   Stearoyllipoteichoic acid (n=24), linked, unsubstituted + 24 UDP-N-acetyl-alpha-D-glucosamine(2-) ⇌ 24 H+ + Stearoyllipoteichoic acid (n=24), linked, N-acetyl-D-glucosamine + 24 UDP  (cytosol)
   Genes: ERR1203944.contigs.RAST.CDS.360 or ERR1203944.contigs.RAST.CDS.1125
   MetaNetX MNXR67456

13. anteisopentadecanoyl-lipoteichoic acid synthesis (n=24), linked, unsubstituted, EC 2.7.8.12
   24 CDPglycerol + Diglucosyl-1,2 dianteisopentadecanoylglycerol ⇌ Anteisopentadecanoyllipoteichoic acid (n=24), linked, unsubstituted + 24 CMP + 24 H+  (cytosol)
   Genes: ERR1203944.contigs.RAST.CDS.2553
   MetaNetX MNXR28753

14. anteisopentadecanoyl-lipoteichoic acid synthesis (n=24), linked, N-acetylglucosamine substituted, EC 2.7.8.-
   Anteisopentadecanoyllipoteichoic acid (n=24), linked, unsubstituted + 24 UDP-N-acetyl-alpha-D-glucosamine(2-) ⇌ Anteisopentadecanoyllipoteichoic acid (n=24), linked, N-acetyl-D-glucosamine + 24 H+ + 24 UDP  (cytosol)
   Genes: ERR1203944.contigs.RAST.CDS.1125 or ERR1203944.contigs.RAST.CDS.360
   MetaNetX MNXR67461

15. anteisoheptadecanoyl-lipoteichoic acid synthesis (n=24), linked, unsubstituted, EC 2.7.8.12
   24 CDPglycerol + Diglucosyl-1,2 dianteisoheptadecanoylglycerol ⇌ Anteisoheptadecanoyllipoteichoic acid (n=24), linked, unsubstituted + 24 CMP + 24 H+  (cytosol)
   Genes: ERR1203944.contigs.RAST.CDS.2553
   MetaNetX MNXR28750

16. anteisoheptadecanoyl-lipoteichoic acid synthesis (n=24), linked, N-acetylglucosamine substituted, EC 2.7.8.-
   Anteisoheptadecanoyllipoteichoic acid (n=24), linked, unsubstituted + 24 UDP-N-acetyl-alpha-D-glucosamine(2-) ⇌ Anteisoheptadecanoyllipoteichoic acid (n=24), linked, N-acetyl-D-glucosamine + 24 H+ + 24 UDP  (cytosol)
   Genes: ERR1203944.contigs.RAST.CDS.1125 or ERR1203944.contigs.RAST.CDS.360
   MetaNetX MNXR67458

17. isotetradecanoyl-lipoteichoic acid synthesis (n=24), linked, unsubstituted, EC 2.7.8.12
   24 CDPglycerol + Diglucosyl-1,2 diisotetradecanoylglycerol ⇌ 24 CMP + 24 H+ + Isotetradecanoyllipoteichoic acid (n=24), linked, unsubstituted  (cytosol)
   Genes: ERR1203944.contigs.RAST.CDS.2553
   MetaNetX MNXR28751

18. isotetradecanoyl-lipoteichoic acid synthesis (n=24), linked, N-acetylglucosamine substituted, EC 2.7.8.-
   Isotetradecanoyllipoteichoic acid (n=24), linked, unsubstituted + 24 UDP-N-acetyl-alpha-D-glucosamine(2-) ⇌ 24 H+ + Isotetradecanoyllipoteichoic acid (n=24), linked, N-acetyl-D-glucosamine + 24 UDP  (cytosol)
   Genes: ERR1203944.contigs.RAST.CDS.1125 or ERR1203944.contigs.RAST.CDS.360
   MetaNetX MNXR67459

19. isopentadecanoyl-lipoteichoic acid synthesis (n=24), linked, unsubstituted, EC 2.7.8.12
   24 CDPglycerol + Diglucosyl-1,2 diisopentadecanoylglycerol ⇌ 24 CMP + 24 H+ + Isopentadecanoyllipoteichoic acid (n=24), linked, unsubstituted  (cytosol)
   Genes: ERR1203944.contigs.RAST.CDS.2553
   MetaNetX MNXR28752

20. isopentadecanoyl-lipoteichoic acid synthesis (n=24), linked, N-acetylglucosamine substituted, EC 2.7.8.-
   Isopentadecanoyllipoteichoic acid (n=24), linked, unsubstituted + 24 UDP-N-acetyl-alpha-D-glucosamine(2-) ⇌ 24 H+ + Isopentadecanoyllipoteichoic acid (n=24), linked, N-acetyl-D-glucosamine + 24 UDP  (cytosol)
   Genes: ERR1203944.contigs.RAST.CDS.1125 or ERR1203944.contigs.RAST.CDS.360
   MetaNetX MNXR67460

21. isohexadecanoyl-lipoteichoic acid synthesis (n=24), linked, unsubstituted, EC 2.7.8.12
   24 CDPglycerol + Diglucosyl-1,2 diisohexadecanoylglycerol ⇌ 24 CMP + 24 H+ + Isohexadecanoyllipoteichoic acid (n=24), linked, unsubstituted  (cytosol)
   Genes: ERR1203944.contigs.RAST.CDS.2553
   MetaNetX MNXR28754

22. isohexadecanoyl-lipoteichoic acid synthesis (n=24), linked, N-acetylglucosamine substituted, EC 2.7.8.-
   Isohexadecanoyllipoteichoic acid (n=24), linked, unsubstituted + 24 UDP-N-acetyl-alpha-D-glucosamine(2-) ⇌ 24 H+ + Isohexadecanoyllipoteichoic acid (n=24), linked, N-acetyl-D-glucosamine + 24 UDP  (cytosol)
   Genes: ERR1203944.contigs.RAST.CDS.360 or ERR1203944.contigs.RAST.CDS.1125
   MetaNetX MNXR67462

23. isoheptadecanoyl-lipoteichoic acid synthesis (n=24), linked, unsubstituted, EC 2.7.8.12
   24 CDPglycerol + Diglucosyl-1,2 diisoheptadecanoylglycerol ⇌ 24 CMP + 24 H+ + Isoheptadecanoyllipoteichoic acid (n=24), linked, unsubstituted  (cytosol)
   Genes: ERR1203944.contigs.RAST.CDS.2553
   MetaNetX MNXR28749

24. isoheptadecanoyl-lipoteichoic acid synthesis (n=24), linked, N-acetylglucosamine substituted, EC 2.7.8.-
   Isoheptadecanoyllipoteichoic acid (n=24), linked, unsubstituted + 24 UDP-N-acetyl-alpha-D-glucosamine(2-) ⇌ 24 H+ + Isoheptadecanoyllipoteichoic acid (n=24), linked, N-acetyl-D-glucosamine + 24 UDP  (cytosol)
   Genes: ERR1203944.contigs.RAST.CDS.360 or ERR1203944.contigs.RAST.CDS.1125
   MetaNetX MNXR67457

25. teichuronic acid n=45 unlinked GalNAc-GlcA repeated
   45 UDP-N-acetyl-D-galactosamine(2-) + 45 UDP-D-glucuronate ⇌ 45 H+ + teichuronic acid (GlcA + GalNac, 45 repeating unit) + 45 UDP + 45 UMP  (cytosol)
   Genes: unknown genes and ERR1203944.contigs.RAST.CDS.2198 and ERR1203944.contigs.RAST.CDS.2593 and unknown genes
   MetaNetX MNXR67395

26. UDP-N-acetylenolpyruvoylglucosamine reductase, EC 1.1.1.158
   H+ + NADPH + UDP-N-acetyl-3-O-(1-carboxyvinyl)-D-glucosamine → NADP+ + UDP-N-acetylmuramate  (cytosol)
   Genes: ERR1203944.contigs.RAST.CDS.1556
   MetaNetX MNXR55988

27. UDP-N-acetylmuramoyl-L-alanine synthetase, EC 6.3.2.8
   L-alanine + ATP + UDP-N-acetylmuramate → ADP + H+ + phosphate + UDP-N-acetylmuramoyl-L-alanine  (cytosol)
   Genes: ERR1203944.contigs.RAST.CDS.1289
   MetaNetX MNXR55986

28. UDP-N-acetylmuramoyl-L-alanyl-D-glutamate synthetase, EC 6.3.2.9
   ATP + D-Glutamate + UDP-N-acetylmuramoyl-L-alanine → ADP + H+ + phosphate + UDP-N-acetylmuramoyl-L-alanyl-D-glutamate  (cytosol)
   Genes: ERR1203944.contigs.RAST.CDS.1292
   MetaNetX MNXR5205

29. UDP-N-acetylmuramoyl-L-alanyl-D-glutamyl-meso-2,6-diaminopimelate synthetase, EC 6.3.2.13
   meso-2,6-Diaminoheptanedioate + ATP + UDP-N-acetylmuramoyl-L-alanyl-D-glutamate → ADP + H+ + phosphate + UDP-N-acetylmuramoyl-L-alanyl-D-gamma-glutamyl-meso-2,6-diaminopimelate  (cytosol)
   Genes: ERR1203944.contigs.RAST.CDS.1294
   MetaNetX MNXR5186

30. UDP-N-acetylmuramoyl-L-alanyl-D-glutamyl-meso-2,6-diaminopimeloyl-D-alanyl-D-alanine synthetase, EC 6.3.2.15
   D-Alanyl-D-alanine + ATP + UDP-N-acetylmuramoyl-L-alanyl-D-gamma-glutamyl-meso-2,6-diaminopimelate → ADP + H+ + phosphate + UDP-N-acetylmuramoyl-L-alanyl-D-glutamyl-meso-2,6-diaminopimeloyl-D-alanyl-D-alanine  (cytosol)
   MetaNetX MNXR5251

31. phospho-N-acetylmuramoyl-pentapeptide-transferase (meso-2,6-diaminopimelate), EC 2.7.8.13
   Undecaprenyl phosphate + UDP-N-acetylmuramoyl-L-alanyl-D-glutamyl-meso-2,6-diaminopimeloyl-D-alanyl-D-alanine → Undecaprenyl-diphospho-N-acetylmuramoyl-L-alanyl-D-glutamyl-meso-2,6-diaminopimeloyl-D-alanyl-D-alanine + UMP  (cytosol)
   Genes: ERR1203944.contigs.RAST.CDS.1293
   MetaNetX MNXR4101

32. UDP-N-acetylglucosamine-N-acetylmuramyl-(pentapeptide)pyrophosphoryl-undecaprenol N-acetylglucosamine transferase, EC 2.4.1.227
   UDP-N-acetyl-alpha-D-glucosamine(2-) + Undecaprenyl-diphospho-N-acetylmuramoyl-L-alanyl-D-glutamyl-meso-2,6-diaminopimeloyl-D-alanyl-D-alanine → H+ + Undecaprenyl-diphospho-N-acetylmuramoyl-(N-acetylglucosamine)-L-ala-D-glu-meso-2,6-diaminopimeloyl-D-ala-D-ala + UDP  (cytosol)
   Genes: ERR1203944.contigs.RAST.CDS.1290
   MetaNetX MNXR55985

33. glutamine synthetase (uaagmda), EC 6.3.1.2
   ATP + Ammonium + Undecaprenyl-diphospho-N-acetylmuramoyl-(N-acetylglucosamine)-L-ala-D-glu-meso-2,6-diaminopimeloyl-D-ala-D-ala → ADP + H+ + phosphate + Undecaprenyl-diphospho-N-acetylmuramoyl-(N-acetylglucosamine)-L-alanyl-D-glutaminyl-meso-2,6-diaminopimeloyl-D-alanyl-D-alanine  (cytosol)
   Genes: ERR1203944.contigs.RAST.CDS.1632
   MetaNetX MNXR83021

34. Peptidoglycan subunit synthesis
   Peptidoglycan polymer (n-1 subunits) + H+ + Undecaprenyl-diphospho-N-acetylmuramoyl-(N-acetylglucosamine)-L-ala-D-glu-meso-2,6-diaminopimeloyl-D-ala-D-ala → Peptidoglycan polymer (n subunits) + CO2 + Undecaprenyl diphosphate  (cytosol)
   MetaNetX MNXR67415

35. undecaprenyl-diphosphatase, EC 3.6.1.27
   H2O + Undecaprenyl diphosphate → H+ + phosphate + Undecaprenyl phosphate  (cytosol)
   Genes: ERR1203944.contigs.RAST.CDS.1964
   MetaNetX MNXR55989

36. UDP-N-acetylglucosamine:undecaprenylphosphate N-acetylglucosamine -1-phosphate transferase, EC 2.7.8.33
   UDP-N-acetyl-alpha-D-glucosamine(2-) + Undecaprenyl phosphate → UMP + Undecaprenyl diphospho N-acetyl-glucosamine  (cytosol)
   Genes: ERR1203944.contigs.RAST.CDS.360 or ERR1203944.contigs.RAST.CDS.1125
   MetaNetX MNXR81467

37. phospho-N-acetylmuramoyl-pentapeptide-transferase (gamma-glutamate), EC 2.7.8.13
   UDP-N-acetylmuramoyl-L-alanyl-gamma-D-glutamyl-L-lysyl-D-alanyl-D-alanine + Undecaprenyl phosphate → Undecaprenyl-diphospho-N-acetylmuramoyl-L-alanyl-gamma-D-glutamyl-L-lysyl-D-alanyl-D-alanine + UMP  (cytosol)
   Genes: ERR1203944.contigs.RAST.CDS.1293
   MetaNetX MNXR55822

38. UDP-N-acetylglucosamine-N-acetylmuramyl-(pentapeptide)pyrophosphoryl-undecaprenol N-acetylglucosamine transferase, EC 2.4.1.227
   Undecaprenyl-diphospho-N-acetylmuramoyl-L-alanyl-gamma-D-glutamyl-L-lysyl-D-alanyl-D-alanine + UDP-N-acetyl-alpha-D-glucosamine(2-) → H+ + Undecaprenyl-diphospho-N-acetylmuramoyl-(N-acetylglucosamine)-L-alanyl-gamma-D-glutamyl-L-lysyl-D-alanyl-D-alanine + UDP  (cytosol)
   Genes: ERR1203944.contigs.RAST.CDS.1290
   MetaNetX MNXR55984

39. glutamine synthetase (uaaGgla), EC 6.3.1.2
   ATP + Ammonium + Undecaprenyl-diphospho-N-acetylmuramoyl-(N-acetylglucosamine)-L-alanyl-gamma-D-glutamyl-L-lysyl-D-alanyl-D-alanine → ADP + H+ + phosphate + Undecaprenyl-diphospho-N-acetylmuramoyl-(N-acetylglucosamine)-L-alanyl-D-isoglutaminyl-L-lysyl-D-alanyl-D-alanine  (cytosol)
   Genes: ERR1203944.contigs.RAST.CDS.1632
   MetaNetX MNXR83020

40. Undecaprenyl diphosphate synthase, EC 2.5.1.31
   Farnesyl diphosphate + 8 Isopentenyl diphosphate → 8 Diphosphate + Undecaprenyl diphosphate  (cytosol)
   Genes: ERR1203944.contigs.RAST.CDS.2082 or ERR1203944.contigs.RAST.CDS.3021
   MetaNetX MNXR55990

Genes: ERR1203944.contigs.RAST.CDS.360, ERR1203944.contigs.RAST.CDS.1125, ERR1203944.contigs.RAST.CDS.1720, ERR1203944.contigs.RAST.CDS.2195, ERR1203944.contigs.RAST.CDS.2553, ERR1203944.contigs.RAST.CDS.1632, ERR1203944.contigs.RAST.CDS.1293, ERR1203944.contigs.RAST.CDS.3379, ERR1203944.contigs.RAST.CDS.2418, ERR1203944.contigs.RAST.CDS.1523, ERR1203944.contigs.RAST.CDS.2198, ERR1203944.contigs.RAST.CDS.2593, ERR1203944.contigs.RAST.CDS.1294, ERR1203944.contigs.RAST.CDS.1290, ERR1203944.contigs.RAST.CDS.1292, ERR1203944.contigs.RAST.CDS.1289, ERR1203944.contigs.RAST.CDS.1556, ERR1203944.contigs.RAST.CDS.1964, ERR1203944.contigs.RAST.CDS.2082, ERR1203944.contigs.RAST.CDS.3021